External stimuli response > pathogen > pattern-triggered immunity (PTI) network > fungal elicitor response > chitin receptor protein kinase (CEBiP)
Durio zibethinus, MapMan bin assignment (PLAZA 5.0)

Identifier: 26.9.1.2.2
Parent bin: External stimuli response > pathogen > pattern-triggered immunity (PTI) network > fungal elicitor response

Genes assigned to this bin (4):
- Duzib132G0990
- Duzib248G0108
- Duzib132G1088
- Duzib132G0140
